# Lipid metabolism > lipid degradation > sphingolipid degradation > sphingosine kinase

Organism: Oryza brachyantha
Source: MapMan bin assignment (PLAZA 5.0)

Genes assigned to this bin (2):
- LOC102702113 (sphingosine kinase 1)
- OB01G42020

Identifier: 5.7.5.3
Parent bin: Lipid metabolism > lipid degradation > sphingolipid degradation
